Cysteine biosynthesis in Neokomagataea tanensis AH13 NBRC 106556

Genome GCF_006542335.1 (Alphaproteobacteria); 6 of 8 orthologous groups present.

- CysN, Sulfate adenylyltransferase large subunit (COG2895; EC 2.7.7.4): D5366_RS04195 (WP_141492421.1, 626 aa)
  sulfate + ATP + H(+) = adenosine 5'-phosphosulfate + diphosphate
- CysC, Adenylylsulfate kinase (COG0529; EC 2.7.1.25): D5366_RS04195 (WP_141492421.1, 626 aa)
  adenosine 5'-phosphosulfate + ATP = 3'-phosphoadenylyl sulfate + ADP + H(+)
- CysH, Phosphoadenylyl sulfate (PAPS) reductase (COG0175; EC 1.8.4.8): D5366_RS04200 (WP_141493819.1, 264 aa), D5366_RS04205 (WP_141492422.1, 226 aa)
  [thioredoxin]-disulfide + sulfite + adenosine 3',5'-bisphosphate + 2 H(+) = [thioredoxin]-dithiol + 3'-phosphoadenylyl sulfate
- CysI, Sulfite reductase beta subunit (hemoprotein) (COG0155; EC 1.8.1.2): D5366_RS03560 (WP_141492323.1, 557 aa)
  hydrogen sulfide + 3 NADP(+) + 3 H2O = sulfite + 3 NADPH + 4 H(+)
- CysE, Serine acetyltransferase (COG1045; EC 2.3.1.30): D5366_RS06310 (WP_141492749.1, 253 aa)
  L-serine + acetyl-CoA = O-acetyl-L-serine + CoA
- CysK, Cysteine synthase (COG0031; EC 2.5.1.47): D5366_RS02805 (WP_240775375.1, 326 aa), D5366_RS03640 (WP_141492335.1, 337 aa)
  O-acetyl-L-serine + hydrogen sulfide = L-cysteine + acetate
Not found in this genome: MET3 (COG2046), CysJ (COG0369)
